L-threonine biosynthesis in Aureimonas flava

Class: Amino-acid biosynthesis. Proteins placed by automatic annotation (unreviewed entries).

Sub-pathway: L-threonine from L-aspartate
Step 1 of 5: aspartate kinase (EC 2.7.2.4). Genes: D3218_15690 (A0A3A1WGH1)
  L-aspartate + ATP = 4-phospho-L-aspartate + ADP [RHEA:23776]
Step 2 of 5: aspartate-semialdehyde dehydrogenase (EC 1.2.1.11). Genes: asd (D3218_17100, A0A3A1WHG0)
  L-aspartate 4-semialdehyde + phosphate + NADP(+) = 4-phospho-L-aspartate + NADPH + H(+) [RHEA:24284]
Step 4 of 5: homoserine kinase (EC 2.7.1.39). Genes: thrB (D3218_01130, A0A3A1WXE6)
  L-homoserine + ATP = O-phospho-L-homoserine + ADP + H(+) [RHEA:13985]
Step 5 of 5: threonine synthase (EC 4.2.3.1). Genes: D3218_01170 (A0A3A1WRV0)
  O-phospho-L-homoserine + H2O = L-threonine + phosphate [RHEA:10840]

Not placed at a step:
Other members. Genes: D3218_02595 (A0A3A1WXB9)
